Organism: Congregibacter litoralis KT71. Proteins placed by automatic annotation (unreviewed entries).

Sub-pathway: UDP from UMP (UMPK route)
Step 1 of 1: UMP kinase (EC 2.7.4.22). Genes: pyrH (KT71_19048, A4ACH9)
  UMP + ATP = UDP + ADP [RHEA:24400]

Sub-pathway: CTP from UDP
Step 2 of 2: CTP synthase (glutamine hydrolyzing) (EC 6.3.4.2). Genes: pyrG (KT71_12060, A4AAB6)
  UTP + L-glutamine + ATP + H2O = CTP + L-glutamate + ADP + phosphate + 2 H(+) [RHEA:26426]
  UTP + NH4(+) + ATP = CTP + ADP + phosphate + 2 H(+) [RHEA:16597]
  L-glutamine + H2O = L-glutamate + NH4(+) [RHEA:15889]

Pathway: CTP biosynthesis via de novo pathway (pyrimidine metabolism) in Congregibacter litoralis KT71.
